# Other glycan degradation - Candidatus Thioglobus sp. NP1
KEGG pathway thin00511
Organism: Candidatus Thioglobus sp. NP1 (Prokaryotes > Bacteria > other Gammaproteobacteria > Thioglobus)
Genes are placed on KEGG's reference pathway by orthology. The organism may not use every step.
Class: Metabolism > Glycan biosynthesis and metabolism

[Genes]
- CRN91_01965: beta-N-acetylhexosaminidase [K12373; EC 3.2.1.52]
